One subsystem of EMBL GEMs Novosphingobium capsulatum NBRC 12533, a genome-scale metabolic model of Novosphingobium capsulatum NBRC 12533: 3 reactions and 1 gene.
The model file names no subsystems; reactions are grouped by the subsystem or pathway that their identifiers have in BiGG, VMH, KEGG or MetaCyc, so a group may be only a fragment of its pathway.

- 2 Fe3+ [extracellular space] + Ubiquinol [cytosol] → 2 Fe2+ [extracellular space] + 2 H+ [extracellular space] + Ubiquinone [cytosol]. Quinon:iron(III) oxidoreductase, no gene assigned.
- 2 H2 + NADP+ + Ferredoxin (oxidized form 4:2) ⇌ 3 H+ + NADPH + Ferredoxin (reduced form 4:2) in the cytosol. Ferredoxin NADPH linked hydrogenase, no gene assigned.
- 3 H+ [cytosol] + NADH [cytosol] + Ubiquinone [cytosol] → NAD+ [cytosol] + 2 H+ [extracellular space] + Ubiquinol [cytosol]. NADH dehydrogenase, encoded by WP_062783319.1.

Subsystem: Energy Metabolism